EMBL GEMs Cyclobacterium qasimii M12 11B, a genome-scale metabolic model of Cyclobacterium qasimii M12 11B: subsystems with one or two reactions
The model file names no subsystems; reactions are grouped by the subsystem or pathway that their identifiers have in BiGG, VMH, KEGG or MetaCyc, so a group may be only a fragment of its pathway.

Ubiquinone and other terpenoid-quinone biosynthesis
- 2-Oxoglutarate + H+ + Isochorismate → 2-Succinyl-6-hydroxy-2,4-cyclohexadiene-1-carboxylate + CO2 + Pyruvate in the cytosol. 2 succinyl 6 hydroxy 2 4 cyclohexadiene 1 carboxylate synthase (EC 2.2.1.9, 2.5.1.64, 4.1.1.71), encoded by WP_020893273.1.

Urea cycle and metabolism of amino groups
- 4-Aminobutanal + H2O + NADP+ → 4-Aminobutanoate + 2 H+ + NADPH in the cytosol. 4-Aminobutyraldehyde:NAD+ oxidoreductase (EC 1.2.1.3), encoded by WP_051160183.1.

Carbohydrate Metabolism
- (S)-2-Acetolactate + H+ → CO2 + R Acetoin in the cytosol. Acetolactate decarboxylase (EC 4.1.1.5), no gene assigned.

Fatty Acid Degradation
- Crotonoyl-CoA + H+ + NADH → Butanoyl-CoA + NAD+ in the cytosol. Acyl-CoA dehydrogenase (butanoyl-CoA) (EC 1.3.99.2), encoded by WP_020889701.1 or WP_020890661.1.
- H+ + Trans-Hex-2-enoyl-CoA + NADH → Hexanoyl-CoA (n-C6:0CoA) + NAD+ in the cytosol. Acyl-CoA dehydrogenase (hexanoyl-CoA) (EC 1.3.1.44), encoded by WP_020890661.1.

Vitamins and Cofactor Biosynthesis
- CoA + H2O → 2 H+ + Pantetheine 4'-phosphate + Adenosine 3',5'-bisphosphate in the cytosol. Acyl Carrier Protein Synthase (EC 3.6.1.-), encoded by WP_020890435.1.
- D-4'-Phosphopantothenate + CTP + L-Cysteine → N-((R)-4-Phosphopantothenoyl)-L-cysteine + CDP + H+ + Phosphate in the cytosol. Phosphopantothenate-cysteine ligase (EC 6.3.2.5), encoded by WP_020888325.1.

Propanoate metabolism
- ATP + CoA + Propionate (n-C3:0) → AMP + Propanoyl-CoA + Diphosphate in the cytosol. Acetyl-CoA synthase (propionate) (EC 6.2.1.17), encoded by WP_020893893.1.
- ATP + Bicarbonate + Propanoyl-CoA → ADP + H+ + (S)-Methylmalonyl-CoA + Phosphate in the cytosol. Propionyl-CoA carboxylase (EC 6.4.1.3), no gene assigned.

Nucleotides and nucleic acids
- ATP + Deoxycytidine → ADP + DCMP + H+ in the cytosol. Deoxycytidine kinase (EC 2.7.1.145, 2.7.1.213, 2.7.1.74), encoded by WP_020891206.1.
- 2 H2O + O2 + Urate → Allantoin + CO2 + Hydrogen peroxide in the cytosol. Uricase (EC 1.7.3.3), no gene assigned.

IMP Biosynthesis
- 5-amino-1-(5-phospho-D-ribosyl)imidazole + CO2 ⇌ 5-amino-1-(5-phospho-D-ribosyl)imidazole-4-carboxylate + H+ in the cytosol. Phosphoribosylaminoimidazole carboxylase (EC 4.1.1.21), encoded by WP_020889655.1 and WP_020889656.1.

Glycerolipid metabolism
- D-Glyceraldehyde + H+ + NADPH → Glycerol + NADP+ in the cytosol. Alcohol dehydrogenase  glycerol  NADP (EC 1.1.1.72), encoded by WP_020888761.1 or WP_020889484.1.
- D-Glyceraldehyde + H2O + NAD+ → (R)-Glycerate + 2 H+ + NADH in the cytosol. D-Glyceraldehyde dehydrogenase (EC 1.2.1.3), encoded by WP_051160183.1.

Phenylalanine, tyrosine and tryptophan biosynthesis
- Chorismate + Ammonium → Anthranilate + H+ + H2O + Pyruvate in the cytosol. Anthranilate synthase 2 (EC 4.1.3.27), encoded by WP_020893043.1 and WP_020893044.1.

Glycine, serine and threonine metabolism
- Betaine aldehyde + H2O + NAD+ → Glycine betaine + 2 H+ + NADH in the cytosol. Betaine-aldehyde dehydrogenase (EC 1.2.1.8), encoded by WP_020890334.1 or WP_020891200.1.
- Glycine + H+ + Lipoylprotein → CO2 + S Aminomethyldihydrolipoylprotein in the cytosol. Glycine-cleavage complex (EC 1.4.4.2), no gene assigned.

Alternate Carbon and Nitrogen source, Amines and Polyamines Metabolism
- Betaine aldehyde + H2O + NADP+ → Glycine betaine + 2 H+ + NADPH in the cytosol. Betaine-aldehyde dehydrogenase (EC 1.2.1.8), encoded by WP_020890334.1.
- H2O + Choline sulfate → Choline + H+ + Sulfate in the cytosol. CHOLINE-SULFATASE-RXN (EC 3.1.6.6), encoded by WP_020889325.1.

Other function
- Choline + FAD → Betaine aldehyde + FADH2 in the cytosol. Choline dehydrogenase  FAD dependent (EC 1.1.99.1), encoded by WP_020891202.1.

Transport, ABC system
- ATP [cytosol] + H2O [cytosol] + Choline sulfate [periplasm] → ADP [cytosol] + H+ [cytosol] + Phosphate [cytosol] + Choline sulfate [cytosol]. Choline sulfate ABC transporter, no gene assigned.

Nucleotide Metabolism
- CMP + H+ + H2O → Ammonium + UMP in the cytosol. CMP deaminase (EC 3.5.4.12), encoded by WP_020893404.1.
- ATP + Ammonium + UTP → ADP + CTP + 2 H+ + Phosphate in the cytosol. CTP synthase  NH3 (EC 6.3.4.2), encoded by WP_020893983.1.

Purine metabolism
- ATP + Deoxyadenosine → ADP + DAMP + H+ in the cytosol. Deoxyadenosine kinase (EC 2.7.1.76), encoded by WP_020891206.1.

Pyrimidine metabolism
- DCMP + H+ + H2O ⇌ DUMP + Ammonium in the cytosol. DCMP deaminase (EC 3.5.4.12), encoded by WP_020893404.1.
- H+ + IDP + Phosphoenolpyruvate → ITP + Pyruvate in the cytosol. Pyruvate kinase(5) (EC 2.7.1.40), encoded by WP_020888945.1.

Folate biosynthesis
- Dihydroneopterin → Glycolaldehyde + 2 Amino 4 hydroxy 6 hydroxymethyl 7 8 dihydropteridine in the cytosol. Dihydroneopterin aldolase, encoded by WP_020888592.1 or WP_020893774.1.
- Chorismate + Ammonium → 4-amino-4-deoxychorismate + H2O in the cytosol. PABB (EC 2.6.1.85), encoded by WP_020890441.1.

UTP/CTP de novo Synthesis
- (S)-Dihydroorotate + Menaquinone 6 ⇌ Orotate + Menaquinol 6 in the cytosol. DHORD3 (EC 1.3.3.1), encoded by WP_020892625.1.

Tetrahydrobiopterin
- H+ + NADH + 6,7-Dihydrobiopterin → NAD+ + Tetrahydrobiopterin in the cytosol. 6,7-dihydropteridine reductase (EC 1.5.1.34), encoded by WP_020889149.1.

Fatty acid synthesis
- 3 H+ + Malonyl-[acyl-carrier protein] + 2 NADPH + Octadecanoyl-ACP (n-C18:0ACP) → Acyl carrier protein + CO2 + H2O + 2 NADP+ + Eicosanoyl-ACP (n-C20:0) in the cytosol. Fatty acid biosynthesis (n-C20:0), no gene assigned.
- Acetyl-CoA + 19 H+ + 7 Malonyl-CoA + 13 NADPH → 7 CO2 + 8 CoA + 6 H2O + Hexadecenoate (n-C16:1) + 13 NADP+ in the cytosol. B-ketoacyl synthetase (n-C16:1), encoded by WP_020888947.1 and WP_020890907.1.

Fructose and mannose metabolism
- D-Fructose 1-phosphate ⇌ Dihydroxyacetone phosphate + D-Glyceraldehyde in the cytosol. D Fructose 1 phosphate D glyceraldehyde 3 phosphate lyase (EC 4.1.2.13), encoded by WP_020888782.1.
- NAD+ + D-Sorbitol → D-Fructose + H+ + NADH in the cytosol. D sorbitol dehydrogenase  D fructose producing (EC 1.1.1.15), encoded by WP_020892186.1 or WP_020893387.1.

Methane metabolism
- Formate + NAD+ → CO2 + NADH in the cytosol. Formate dehydrogenase (EC 1.2.1.2), encoded by WP_020891595.1 and WP_040416346.1.

Energy Metabolism
- 2 Fe3+ [extracellular space] + Ubiquinol [cytosol] → 2 Fe2+ [extracellular space] + 2 H+ [extracellular space] + Ubiquinone [cytosol]. Quinon:iron(III) oxidoreductase, no gene assigned.

Photosynthesis
- H+ + NADP+ + 2 Reduced ferredoxin ⇌ NADPH + 2 Oxidized ferredoxin in the cytosol. Ferredoxin---NADP+ reductase (EC 1.18.1.2), no gene assigned.

Respiratory chain
- NADP+ + Reduced ferredoxin ⇌ H+ + NADPH + Oxidized ferredoxin in the cytosol. FRDO (EC 1.18.1.2), no gene assigned.
- D-Lactate + Menaquinone 6 → Pyruvate + Menaquinol 6 in the cytosol. LDH D1, encoded by WP_020889804.1.

One carbon pool by folate
- 5,6,7,8-Tetrahydrofolate + S Aminomethyldihydrolipoylprotein → 5,10-Methylenetetrahydrofolate + Ammonium + Dihydrolipolprotein in the cytosol. Glycine cleavage complex (EC 2.1.2.10), encoded by WP_040415685.1.

Putative Transporters
- D-Glucarate [extracellular space] + H+ [extracellular space] ⇌ D-Glucarate [cytosol] + H+ [cytosol]. D-glucarate transport via proton symport, reversible, no gene assigned.

Glutathione metabolism
- 2 Reduced glutathione + Hydrogen peroxide → Oxidized glutathione + 2 H2O in the cytosol. Glutathione peridoxase (EC 1.11.1.9), encoded by WP_020892339.1.
- ATP + 2 H2O + 5-Oxoproline → ADP + L-Glutamate + H+ + Phosphate in the cytosol. 5-Oxoproline amidohydrolase (ATP-hydrolysing) (ir) (EC 3.5.2.9), no gene assigned.

Citrate cycle (TCA cycle)
- Isocitrate + NAD+ ⇌ 2-Oxoglutarate + CO2 + NADH in the cytosol. Isocitrate dehydrogenase (NAD) (EC 1.1.1.41), encoded by WP_020888827.1.

Fatty acid elongation
- Acetyl-CoA + 20 H+ + 7 Malonyl-CoA + 14 NADPH → 7 CO2 + 8 CoA + 6 H2O + Hexadecanoate (n-C16:0) + 14 NADP+ in the cytosol. B-ketoacyl synthetase (palmitate, n-C16:0) (EC 2.3.1.85), encoded by WP_020888947.1 and WP_020890907.1.

Channel-type facilitator
- Potassium [cytosol] + H+ [extracellular space] → H+ [cytosol] + Potassium [extracellular space]. Potassium transport out via proton antiport, encoded by WP_020891427.1 or WP_020891428.1 or WP_020891429.1 or WP_020891431.1 or WP_040413646.1 or WP_040413647.1.

1 2 Propanediol Catabolism
- CoA + NAD+ + Propanal ⇌ H+ + NADH + Propanoyl-CoA in the cytosol. Methylmalonate-semialdehyde dehydrogenase (propanol) (EC 1.2.1.87), no gene assigned.

Starch and sucrose metabolism
- Maltose + Phosphate → D-Glucose + Beta D Glucose 1 phosphate in the cytosol. Maltose phosphorylase (EC 2.4.1.8), no gene assigned.

Nicotinate and nicotinamide metabolism
- H+ + Nicotinate + 5-Phospho-alpha-D-ribose 1-diphosphate → Nicotinate D-ribonucleotide + Diphosphate in the cytosol. NAPRTase (EC 2.4.2.11), encoded by WP_020890381.1.

Other
- H+ + Ammonia ⇌ Ammonium in the cytosol. Ammomnium proton dissociation, spontaneous (no gene).

Biomass and maintenance functions
- ATP + H2O → ADP + H+ + Phosphate in the cytosol. Nucleoside-triphosphatase (ATP) (EC 3.6.4.9), encoded by WP_020888582.1 or WP_020892866.1 or WP_020893504.1.
- ATP + H2O → ADP + H+ + Phosphate in the cytosol. ATP maintenance requirement (EC 3.6.1.15, 3.6.1.3, 3.6.1.5), spontaneous (no gene).

Nitrite metabolism
- Nitrate + Reduced thioredoxin → H2O + Nitrite + Oxidized thioredoxin in the cytosol. NTRARz, encoded by WP_020889726.1.

TCA cycle
- 2-Oxoglutarate + CoA + H+ + Oxidized ferredoxin → CO2 + Succinyl-CoA + Reduced ferredoxin in the cytosol. 2-oxoglutarate synthase (rev) (EC 1.2.7.3), encoded by WP_020893701.1 and WP_020893702.1.
- NAD+ + Dihydrolipoamide → H+ + NADH + Lipoamide in the cytosol. Pyruvate dehydrogenase (dihydrolipoamide dehydrogenase) reversible (EC 1.8.1.4), encoded by WP_020888759.1 or WP_020892228.1.

Gluconeogenesis
- H+ + Pyruvate + Lipoamide → CO2 + S-Acetyldihydrolipoamide in the cytosol. Pyruvate dehydrogenase (lipoamide) (EC 1.2.4.1), no gene assigned.
- CoA + S-Acetyldihydrolipoamide ⇌ Acetyl-CoA + Dihydrolipoamide in the cytosol. Pyruvate dehydrogenase (dihydrolipoamide) reversible (EC 2.3.1.12), no gene assigned.

Homogentisate Pathway
- O2 + L-Phenylalanine + Tetrahydrobiopterin → H2O + L-Tyrosine + 6,7-Dihydrobiopterin in the cytosol. L-Phenylalanine,tetrahydrobiopterin:oxygen oxidoreductase (4-hydroxylating) Phenylalanine, tyrosine and tryptophan biosynthesis EC:1.14.16.1, encoded by WP_040414627.1.

Respiration
- ATP + Diphosphate → ADP + Inorganic triphosphate in the cytosol. Polyphosphate kinase, encoded by WP_020892402.1 or WP_051160251.1.
- ATP + Phosphate → ADP + Diphosphate in the cytosol. Polyphosphate kinase, encoded by WP_020892402.1 or WP_051160251.1.

Vitamin B6 metabolism
- O2 + Pyridoxine → Hydrogen peroxide + Pyridoxal in the cytosol. Pyridoxine oxidase (EC 1.4.3.5), encoded by WP_020893012.1.

Pyridoxine Metabolism
- 2 Hydrogen peroxide + Pyridoxamine → 2 H2O + Ammonium + 0.5 O2 + Pyridoxal in the cytosol. Pyridoxal oxidase (EC 1.4.3.5), encoded by WP_020893012.1.

Alternate Carbon source
- H2O + Raffinose → D-Fructose + Melibiose in the periplasm. Raffinose hydrolase (EC 3.2.1.26), no gene assigned.

Pentose and glucuronate interconversions
- H+ [extracellular space] + Ribitol [extracellular space] → H+ [cytosol] + Ribitol [cytosol]. Ribitol transport in via proton symporter, no gene assigned.
- NAD+ + Ribitol ⇌ H+ + NADH + D-Ribulose in the cytosol. Ribitol dehydrogenase (EC 1.1.1.56), encoded by WP_020890134.1.

Nucleotides
- ATP + H+ + Sulfate → Adenosine 5'-phosphosulfate + Diphosphate in the cytosol. Sulfate adenylyltransferase (EC 2.7.7.4), encoded by WP_020894163.1 and WP_020894164.1.

Secondary transporters
- H+ [extracellular space] + D-Sorbitol [extracellular space] → H+ [cytosol] + D-Sorbitol [cytosol]. D sorbitol transport in via proton symport, no gene assigned.

Cofactor Metabolism
- Isochorismate + Succinic semialdehyde → 2-Succinyl-6-hydroxy-2,4-cyclohexadiene-1-carboxylate + Pyruvate in the cytosol. SHCHCS, no gene assigned.

SUCC transport
- ATP [cytosol] + H2O [cytosol] + Succinate [extracellular space] → ADP [cytosol] + H+ [cytosol] + Phosphate [cytosol] + Succinate [cytosol]. Succinate transport via ABC system, encoded by WP_040415238.1.

Cofactor and Prosthetic Group Metabolism
- Hydrogen peroxide + Reduced thioredoxin → 2 H2O + Oxidized thioredoxin in the cytosol. Hydrogen peroxide reductase (thioredoxin) (EC 1.11.1.16), encoded by WP_020892330.1 and WP_020893661.1.

Tryptophan metabolism
- 2-Oxoglutarate + L-Tryptophan ⇌ L-Glutamate + Indolepyruvate in the cytosol. Tryptophan transaminase (EC 2.6.1.27), encoded by WP_020892767.1.

Xylan Metabolism
- H2O + Xylan (12 backbone units, 3 glcur side chain) → Xylan (4 backbone units, 1 glcur side chain) + Xylan (8 backbone units, 2 glcur side chain) in the extracellular space. Xylanase (endo-acting) (extracellular), encoded by WP_051160126.1 or WP_081652379.1.
- H2O + Xylan (8 backbone units, 2 glcur side chain) → 2 Xylan (4 backbone units, 1 glcur side chain) in the extracellular space. Xylanase (endo-acting) (extracellular), encoded by WP_051160126.1 or WP_081652379.1.